Glycerophospholipid metabolism in Ralstonia sp 5 7 47FAA (part 1 of 2)
Subsystem of AGORA2 Ralstonia sp 5 7 47FAA, a genome-scale metabolic model of Ralstonia sp 5 7 47FAA, version 2.01. It holds 224 reactions and 24 genes.

reaction | equation | compartment | EC | gene rule | PMID
AIHPDCOATA: 14-methyl-hexa-decanoyl-ACP[acyl-carrier-protein] transferase | 14-methyl-hexa-decanoyl-ACP + CoA <=> acyl carrier protein + fa12coa,Anteiso-C17:0 CoA Anteisoheptadecanoyl-CoA | cytosol | 2.3.1.180 | 658664.3.peg.2610 | -
2MBCOATA: 2-methylbutanoyl-CoA[acyl-carrier-protein] transferase | 2-methylbutanoyl-CoA(4-) + acyl carrier protein <=> 2-methylbutanoyl-ACP,2-methylbutyryl-ACP + CoA | cytosol | 2.3.1.180 | 658664.3.peg.2610 | -
AIPDCOATA: 12-methyl-tetra-decanoyl-ACP[acyl-carrier-protein] transferase | 12-methyl-tetra-decanoyl-ACP + CoA <=> acyl carrier protein + fa4coa,Anteiso-C15:0 CoA Anteisopentadecanoyl-CoA | cytosol | 2.3.1.180 | 658664.3.peg.2610 | -
IBCOATA: 2-methylpropionyl-CoA[acyl-carrier-protein] transferase | acyl carrier protein + isobutyryl-CoA(4-) <=> 2-methylpropionyl-ACP,isobutyryl-ACP + CoA | cytosol | 2.3.1.180 | 658664.3.peg.2610 | -
IHDCOATA: 14-methyl-pentadecanoyl-ACP[acyl-carrier-protein] transferase | 14-methyl-pentadecanoyl-ACP + CoA <=> acyl carrier protein + fa6coa,Iso-C16:0 CoA Isohexadecanoyl-CoA | cytosol | 2.3.1.180 | 658664.3.peg.2610 | -
IHPDCOATA: 15-methyl-hexa-decanoyl-ACP[acyl-carrier-protein] transferase | 15-methyl-hexa-decanoyl-ACP + CoA <=> acyl carrier protein + fa11coa, Iso-C17:0 CoA Isoheptadecanoyl-CoA | cytosol | 2.3.1.180 | 658664.3.peg.2610 | -
IPDCOATA: 13-methyl-tetra-decanoyl-ACP[acyl-carrier-protein] transferase | 13-methyl-tetra-decanoyl-ACP + CoA <=> acyl carrier protein + fa3coa,Iso-C15:0 CoA Isopentadecanoyl-CoA | cytosol | 2.3.1.180 | 658664.3.peg.2610 | -
ITDCOATA: 12-methyl-tridecanoyl-ACP[acyl-carrier-protein] transferase | 12-methyl-tridecanoyl-ACP + CoA <=> acyl carrier protein + fa1coa,Iso-C14:0 CoA Isotetradecanoyl-CoA | cytosol | 2.3.1.180 | 658664.3.peg.2610 | -
IVCOATA: 3-methylbutanoyl-CoA[acyl-carrier-protein] transferase | acyl carrier protein + Isovaleryl-CoA <=> 3-methylbutanoyl-ACP,isovaleryl-ACP + CoA | cytosol | 2.3.1.180 | 658664.3.peg.2610 | -
PMTCOATA: hexadecanoyl-ACP[acyl-carrier-protein] transferase | CoA + Palmitoyl-ACP (n-C16:0ACP) <=> acyl carrier protein + Palmitoyl-CoA (n-C16:0CoA) | cytosol | 2.3.1.180 | 658664.3.peg.2610 | -
STCOATA: stearyl-ACP[acyl-carrier-protein] transferase | CoA + Octadecanoyl-ACP (n-C18:0ACP) <=> acyl carrier protein + Stearoyl-CoA (n-C18:0CoA) | cytosol | 2.3.1.180 | 658664.3.peg.2610 | -
TDCOATA: tetradecanoyl-ACP[acyl-carrier-protein] transferase | CoA + Myristoyl-ACP (n-C14:0ACP) <=> acyl carrier protein + Tetradecanoyl-CoA (n-C14:0CoA) | cytosol | 2.3.1.180 | 658664.3.peg.2610 | -
ACOAAGPAT140: myristoyl-1-acylglycerol-3-phosphate O-acyltransferase | 1-tetradecanoyl-sn-glycerol 3-phosphate + Tetradecanoyl-CoA (n-C14:0CoA) => CoA + 1,2-ditetradecanoyl-sn-glycerol 3-phosphate | cytosol | 2.3.1.51 | 658664.3.peg.1367 or 658664.3.peg.2224 | -
DASYN140: CDP-diacylglycerol synthetase (n-C14:0) | CTP + H+ + 1,2-ditetradecanoyl-sn-glycerol 3-phosphate => CDP-1,2-ditetradecanoylglycerol + Diphosphate | cytosol | 2.7.7.41 | 658664.3.peg.3601 | -
PGSA140: Phosphatidylglycerol synthase (n-C14:0) | CDP-1,2-ditetradecanoylglycerol + Glycerol 3-phosphate => CMP + H+ + Phosphatidylglycerophosphate (ditetradecanoyl, n-C14:0) | cytosol | 2.7.8.5 | 658664.3.peg.2631 | -
PGPP140: phosphatidylglycerol phosphate phosphatase (n-C14:0) | H2O + Phosphatidylglycerophosphate (ditetradecanoyl, n-C14:0) => Phosphatidylglycerol (ditetradecanoyl, n-C14:0) + phosphate | cytosol | 3.1.3.27 | 658664.3.peg.4585 | -
CLPNS140: myristoyl-cardiolipin synthase | 2 Phosphatidylglycerol (ditetradecanoyl, n-C14:0) <=> cardiolipin (tetratetradecanoyl, n-C14:0) + Glycerol | cytosol | 2.7.8.- | 658664.3.peg.1422 or 658664.3.peg.2387 or (658664.3.peg.961 and 658664.3.peg.962) | -
CLPNS160: palmitoyl-cardiolipin synthase | 2 Phosphatidylglycerol (dihexadecanoyl, n-C16:0) <=> cardiolipin (tetrahexadecanoyl, n-C16:0) + Glycerol | cytosol | 2.7.8.- | 658664.3.peg.1422 or 658664.3.peg.2387 or (658664.3.peg.961 and 658664.3.peg.962) | -
CLPNS180: stearoyl-cardiolipin synthase | 2 Phosphatidylglycerol (dioctadecanoyl, n-C18:0) <=> cardiolipin (tetraoctadecanoyl, n-C18:0) + Glycerol | cytosol | 2.7.8.- | 658664.3.peg.1422 or 658664.3.peg.2387 or (658664.3.peg.961 and 658664.3.peg.962) | -
CLPNSAI15: anteisopentadecanoyl-cardiolipin synthase | 2 Phosphatidylglycerol (12-methyl-tetradecanoyl, anteiso-C15) <=> cardiolipin (12-methyl-tetradecanoyl, anteiso-C15) + Glycerol | cytosol | 2.7.8.- | 658664.3.peg.1422 or 658664.3.peg.2387 or (658664.3.peg.961 and 658664.3.peg.962) | -
CLPNSAI17: anteisoheptadecanoyl-cardiolipin synthase | 2 Phosphatidylglycerol (14-methyl-hexadecanoyl, anteiso-C17) <=> cardiolipin (14-methyl-hexadecanoyl, anteiso-C17) + Glycerol | cytosol | 2.7.8.- | 658664.3.peg.1422 or 658664.3.peg.2387 or (658664.3.peg.961 and 658664.3.peg.962) | -
CLPNSI14: isotetradecanoyl-cardiolipin synthase | 2 Phosphatidylglycerol (12-methyltridecanoyl, iso-C14) <=> cardiolipin (12-methyl-tridecanoyl, iso-C14) + Glycerol | cytosol | 2.7.8.- | 658664.3.peg.1422 or 658664.3.peg.2387 or (658664.3.peg.961 and 658664.3.peg.962) | -
CLPNSI15: isopentadecanoyl-cardiolipin synthase | 2 Phosphatidylglycerol (13-methyltetradecanoyl, iso-C15) <=> cardiolipin (13-methyl-tetradecanoyl, iso-C15) + Glycerol | cytosol | 2.7.8.- | 658664.3.peg.1422 or 658664.3.peg.2387 or (658664.3.peg.961 and 658664.3.peg.962) | -
CLPNSI16: isohexadecanoyl-cardiolipin synthase | 2 Phosphatidylglycerol (14-methylpentadecanoyl, iso-C16) <=> cardiolipin (14-methyl-pentadecanoyl, iso-C16) + Glycerol | cytosol | 2.7.8.- | 658664.3.peg.1422 or 658664.3.peg.2387 or (658664.3.peg.961 and 658664.3.peg.962) | -
CLPNSI17: isoheptadecanoyl-cardiolipin synthase | 2 Phosphatidylglycerol (15-methyl-hexadecanoyl, iso-C17) <=> cardiolipin (15-methyl-hexadecanoyl, iso-C17) + Glycerol | cytosol | 2.7.8.- | 658664.3.peg.1422 or 658664.3.peg.2387 or (658664.3.peg.961 and 658664.3.peg.962) | -
GLYK: Glycerol Kinase | ATP + Glycerol => ADP + Glycerol 3-phosphate + H+ | cytosol | 2.7.1.30 | 658664.3.peg.1317 | -
G3PAT120: glycerol-3-phosphate acyltransferase (C12:0) | Dodecanoyl-ACP (n-C12:0ACP) + Glycerol 3-phosphate => 1-acyl-sn-glycerol 3-phosphate(2-) + acyl carrier protein | cytosol | 2.3.1.15 | 658664.3.peg.2608 and 658664.3.peg.2849 | -
AGPAT120: 1-tetradecanoyl-sn-glycerol 3-phosphate O-acyltransferase (n-C12:0) | 1-acyl-sn-glycerol 3-phosphate(2-) + Dodecanoyl-ACP (n-C12:0ACP) => acyl carrier protein + 1,2-didodecanoyl-sn-glycerol 3-phosphate | cytosol | 2.3.1.51 | 658664.3.peg.1367 or 658664.3.peg.2224 | -
DASYN120: CDP-diacylglycerol synthetase (n-C12:0) | CTP + H+ + 1,2-didodecanoyl-sn-glycerol 3-phosphate => CDP-1,2-didodecanoylglycerol + Diphosphate | cytosol | 2.7.7.41 | 658664.3.peg.3601 | -
PGSA120: Phosphatidylglycerol synthase (n-C12:0) | CDP-1,2-didodecanoylglycerol + Glycerol 3-phosphate => CMP + H+ + Phosphatidylglycerophosphate (didodecanoyl, n-C12:0) | cytosol | 2.7.8.5 | 658664.3.peg.2631 | -
PGPP120: phosphatidylglycerol phosphate phosphatase (n-C14:0) | H2O + Phosphatidylglycerophosphate (didodecanoyl, n-C12:0) => Phosphatidylglycerol (didodecanoyl, n-C12:0) + phosphate | cytosol | 3.1.3.27 | 658664.3.peg.4585 | -
PLIPA1G120: Phospholipase A1 (phosphatidylglycerol, n-C12:0) | H2O + Phosphatidylglycerol (didodecanoyl, n-C12:0) => 2-Acyl-sn-glycero-3-phosphoglycerol (n-C12:0) + laurate + H+ | cytosol | 3.1.1.32 | 658664.3.peg.2799 | -
LPLIPAL2G120: Lysophospholipase L2 (2-acylglycerophosphoglycerol, n-C12:0) | 2-Acyl-sn-glycero-3-phosphoglycerol (n-C12:0) + H2O => laurate + Glycerophosphoglycerol + H+ | cytosol | 3.1.1.5 | 658664.3.peg.1998 | -
GPDDA4: Glycerophosphodiester phosphodiesterase (Glycerophosphoglycerol) | Glycerophosphoglycerol + H2O => Glycerol 3-phosphate + Glycerol + H+ | cytosol | 3.1.4.46 | 658664.3.peg.1387 or 658664.3.peg.3756 | -
G3PAT140: glycerol-3-phosphate acyltransferase (C14:0) | Glycerol 3-phosphate + Myristoyl-ACP (n-C14:0ACP) => 1-tetradecanoyl-sn-glycerol 3-phosphate + acyl carrier protein | cytosol | 2.3.1.15 | 658664.3.peg.2608 and 658664.3.peg.2849 | -
AGPAT140: 1-tetradecanoyl-sn-glycerol 3-phosphate O-acyltransferase (n-C14:0) | 1-tetradecanoyl-sn-glycerol 3-phosphate + Myristoyl-ACP (n-C14:0ACP) => acyl carrier protein + 1,2-ditetradecanoyl-sn-glycerol 3-phosphate | cytosol | 2.3.1.51 | 658664.3.peg.1367 or 658664.3.peg.2224 | -
PLIPA1A140: Phospholipase A1 (phosphatidate, n-C14:0) | H2O + 1,2-ditetradecanoyl-sn-glycerol 3-phosphate => 2-tetradecanoyl-sn-glycerol 3-phosphate + tetradecanoate (n-C14:0) | cytosol | 3.1.1.32 | 658664.3.peg.2799 | -
LPLIPAL2A140: Lysophospholipase L2 (2-acylglycerophosphotidate, n-C14:0) | 2-tetradecanoyl-sn-glycerol 3-phosphate + H2O => Glycerol 3-phosphate + 2 H+ + tetradecanoate (n-C14:0) | cytosol | 3.1.1.5 | 658664.3.peg.1998 | -
G3PAT141: glycerol-3-phosphate acyltransferase (C14:1) | Glycerol 3-phosphate + cis-tetradec-7-enoyl-[acyl-carrier protein] (n-C14:1) => 1-tetradec-7-enoyl-sn-glycerol 3-phosphate + acyl carrier protein | cytosol | 2.3.1.15 | 658664.3.peg.2608 and 658664.3.peg.2849 | -
AGPAT141: 1-tetradec-7-enoyl-sn-glycerol 3-phosphate O-acyltransferase (n-C14:1) | 1-tetradec-7-enoyl-sn-glycerol 3-phosphate + cis-tetradec-7-enoyl-[acyl-carrier protein] (n-C14:1) => acyl carrier protein + 1,2-ditetradec-7-enoyl-sn-glycerol 3-phosphate | cytosol | 2.3.1.51 | 658664.3.peg.1367 or 658664.3.peg.2224 | -
DASYN141: CDP-diacylglycerol synthetase (n-C14:1) | CTP + H+ + 1,2-ditetradec-7-enoyl-sn-glycerol 3-phosphate => CDP-1,2-ditetradec-7-enoylglycerol + Diphosphate | cytosol | 2.7.7.41 | 658664.3.peg.3601 | -
PGSA141: Phosphatidylglycerol synthase (n-C14:1) | CDP-1,2-ditetradec-7-enoylglycerol + Glycerol 3-phosphate => CMP + H+ + Phosphatidylglycerophosphate (ditetradec-7-enoyl, n-C14:1) | cytosol | 2.7.8.5 | 658664.3.peg.2631 | -
PGPP141: phosphatidylglycerol phosphate phosphatase (n-C14:1) | H2O + Phosphatidylglycerophosphate (ditetradec-7-enoyl, n-C14:1) => Phosphatidylglycerol (ditetradec-7-enoyl, n-C14:1) + phosphate | cytosol | 3.1.3.27 | 658664.3.peg.4585 | -
PLIPA1G141: Phospholipase A1 (phosphatidylglycerol, n-C14:1) | H2O + Phosphatidylglycerol (ditetradec-7-enoyl, n-C14:1) => 2-Acyl-sn-glycero-3-phosphoglycerol (n-C14:1) + H+ + tetradecenoate (n-C14:1) | cytosol | 3.1.1.32 | 658664.3.peg.2799 | -
LPLIPAL2G141: Lysophospholipase L2 (2-acylglycerophosphoglycerol, n-C14:1) | 2-Acyl-sn-glycero-3-phosphoglycerol (n-C14:1) + H2O => Glycerophosphoglycerol + H+ + tetradecenoate (n-C14:1) | cytosol | 3.1.1.5 | 658664.3.peg.1998 | -
PLIPA2G141: Phospholipase A2 (phosphatidylglycerol, n-C14:1) | H2O + Phosphatidylglycerol (ditetradec-7-enoyl, n-C14:1) => 1-Acyl-sn-glycero-3-phosphoglycerol (n-C14:1) + H+ + tetradecenoate (n-C14:1) | cytosol | 3.1.1.4 | 658664.3.peg.2799 | -
LPLIPAL1G141: Lysophospholipase L1 (2-acylglycerophosphoglycerol, n-C14:1) | 1-Acyl-sn-glycero-3-phosphoglycerol (n-C14:1) + H2O => Glycerophosphoglycerol + H+ + tetradecenoate (n-C14:1) | cytosol | 3.1.1.5 | 658664.3.peg.1998 | -
PSSA141: Phosphatidylserine syntase (n-C14:1) | CDP-1,2-ditetradec-7-enoylglycerol + L-serine => CMP + H+ + phosphatidylserine (ditetradec-7-enoyl, n-C14:1) | cytosol | 2.7.8.8 | 658664.3.peg.3300 | -
PSD141: Phosphatidylserine decarboxylase (n-C14:1) | H+ + phosphatidylserine (ditetradec-7-enoyl, n-C14:1) => CO2 + phosphatidylethanolamine (ditetradec-7-enoyl, n-C14:1) | cytosol | 4.1.1.65 | 658664.3.peg.3299 | -
PLIPA1E141: Phospholipase A1 (phosphatidylethanolamine, n-C14:1) | H2O + phosphatidylethanolamine (ditetradec-7-enoyl, n-C14:1) => 2-Acyl-sn-glycero-3-phosphoethanolamine (n-C14:1) + H+ + tetradecenoate (n-C14:1) | cytosol | 3.1.1.32 | 658664.3.peg.2799 | -
LPLIPAL2E141: Lysophospholipase L2 (2-acylglycerophosphoethanolamine, n-C14:1) | 2-Acyl-sn-glycero-3-phosphoethanolamine (n-C14:1) + H2O => sn-Glycero-3-phosphoethanolamine + H+ + tetradecenoate (n-C14:1) | cytosol | 3.1.1.5 | 658664.3.peg.1998 | -
GPDDA2: Glycerophosphodiester phosphodiesterase (Glycerophosphoethanolamine) | sn-Glycero-3-phosphoethanolamine + H2O => Ethanolamine + Glycerol 3-phosphate + H+ | cytosol | 3.1.4.46 | 658664.3.peg.1387 or 658664.3.peg.3756 | -
G3PAT160: glycerol-3-phosphate acyltransferase (C16:0) | Glycerol 3-phosphate + Palmitoyl-ACP (n-C16:0ACP) => 1-hexadecanoyl-sn-glycerol 3-phosphate + acyl carrier protein | cytosol | 2.3.1.15 | 658664.3.peg.2608 and 658664.3.peg.2849 | -
ACOAAGPAT160: palmitoyl-1-acylglycerol-3-phosphate O-acyltransferase | 1-hexadecanoyl-sn-glycerol 3-phosphate + Palmitoyl-CoA (n-C16:0CoA) => CoA + 1,2-dihexadecanoyl-sn-glycerol 3-phosphate | cytosol | 2.3.1.51 | 658664.3.peg.1367 or 658664.3.peg.2224 | -
DASYN160: CDP-diacylglycerol synthetase (n-C16:0) | CTP + H+ + 1,2-dihexadecanoyl-sn-glycerol 3-phosphate => CDP-1,2-dihexadecanoylglycerol + Diphosphate | cytosol | 2.7.7.41 | 658664.3.peg.3601 | -
PGSA160: Phosphatidylglycerol synthase (n-C16:0) | CDP-1,2-dihexadecanoylglycerol + Glycerol 3-phosphate => CMP + H+ + Phosphatidylglycerophosphate (dihexadecanoyl, n-C16:0) | cytosol | 2.7.8.5 | 658664.3.peg.2631 | -
PGPP160: phosphatidylglycerol phosphate phosphatase (n-C16:0) | H2O + Phosphatidylglycerophosphate (dihexadecanoyl, n-C16:0) => Phosphatidylglycerol (dihexadecanoyl, n-C16:0) + phosphate | cytosol | 3.1.3.27 | 658664.3.peg.4585 | -
PLIPA1G160: Phospholipase A1 (phosphatidylglycerol, n-C16:0) | H2O + Phosphatidylglycerol (dihexadecanoyl, n-C16:0) => 2-Acyl-sn-glycero-3-phosphoglycerol (n-C16:0) + H+ + Hexadecanoate (n-C16:0) | cytosol | 3.1.1.32 | 658664.3.peg.2799 | -
LPLIPAL2G160: Lysophospholipase L2 (2-acylglycerophosphoglycerol, n-C16:0) | 2-Acyl-sn-glycero-3-phosphoglycerol (n-C16:0) + H2O => Glycerophosphoglycerol + H+ + Hexadecanoate (n-C16:0) | cytosol | 3.1.1.5 | 658664.3.peg.1998 | -
PLIPA2G160: Phospholipase A2 (phosphatidylglycerol, n-C16:0) | H2O + Phosphatidylglycerol (dihexadecanoyl, n-C16:0) => 1-Acyl-sn-glycero-3-phosphoglycerol (n-C16:0) + H+ + Hexadecanoate (n-C16:0) | cytosol | 3.1.1.4 | 658664.3.peg.2799 | -
LPLIPAL1G160: Lysophospholipase L1 (2-acylglycerophosphoglycerol, n-C16:0) | 1-Acyl-sn-glycero-3-phosphoglycerol (n-C16:0) + H2O => Glycerophosphoglycerol + H+ + Hexadecanoate (n-C16:0) | cytosol | 3.1.1.5 | 658664.3.peg.1998 | -
PSSA160: Phosphatidylserine syntase (n-C16:0) | CDP-1,2-dihexadecanoylglycerol + L-serine => CMP + H+ + phosphatidylserine (dihexadecanoyl, n-C16:0) | cytosol | 2.7.8.8 | 658664.3.peg.3300 | -
PSD160: Phosphatidylserine decarboxylase (n-C16:0) | H+ + phosphatidylserine (dihexadecanoyl, n-C16:0) => CO2 + phosphatidylethanolamine (dihexadecanoyl, n-C16:0) | cytosol | 4.1.1.65 | 658664.3.peg.3299 | -
PLIPA1E160: Phospholipase A1 (phosphatidylethanolamine, n-C16:0) | H2O + phosphatidylethanolamine (dihexadecanoyl, n-C16:0) => 2-Acyl-sn-glycero-3-phosphoethanolamine (n-C16:0) + H+ + Hexadecanoate (n-C16:0) | cytosol | 3.1.1.32 | 658664.3.peg.2799 | -
LPLIPAL2E160: Lysophospholipase L2 (2-acylglycerophosphoethanolamine, n-C16:0) | 2-Acyl-sn-glycero-3-phosphoethanolamine (n-C16:0) + H2O => sn-Glycero-3-phosphoethanolamine + H+ + Hexadecanoate (n-C16:0) | cytosol | 3.1.1.5 | 658664.3.peg.1998 | -
PLIPA2E160: Phospholipase A2 (phosphatidylethanolamine, n-C16:0) | H2O + phosphatidylethanolamine (dihexadecanoyl, n-C16:0) => 1-Acyl-sn-glycero-3-phosphoethanolamine (n-C16:0) + H+ + Hexadecanoate (n-C16:0) | cytosol | 3.1.1.4 | 658664.3.peg.2799 | -
LPLIPAL1E160: Lysophospholipase L1 (2-acylglycerophosphoethanolamine, n-C16:0) | 1-Acyl-sn-glycero-3-phosphoethanolamine (n-C16:0) + H2O => sn-Glycero-3-phosphoethanolamine + H+ + Hexadecanoate (n-C16:0) | cytosol | 3.1.1.5 | 658664.3.peg.1998 | -
PLIPA1A160: Phospholipase A1 (phosphatidate, n-C16:0) | H2O + 1,2-dihexadecanoyl-sn-glycerol 3-phosphate => 2-hexadecanoyl-sn-glycerol 3-phosphate + Hexadecanoate (n-C16:0) | cytosol | 3.1.1.32 | 658664.3.peg.2799 | -
LPLIPAL2A160: Lysophospholipase L2 (2-acylglycerophosphotidate, n-C16:0) | 2-hexadecanoyl-sn-glycerol 3-phosphate + H2O => Glycerol 3-phosphate + 2 H+ + Hexadecanoate (n-C16:0) | cytosol | 3.1.1.5 | 658664.3.peg.1998 | -
G3PAT161: glycerol-3-phosphate acyltransferase (C16:1) | Glycerol 3-phosphate + cis-hexadec-9-enoyl-[acyl-carrier protein] (n-C16:1) => 1-hexadec-9-enoyl-sn-glycerol 3-phosphate + acyl carrier protein | cytosol | 2.3.1.15 | 658664.3.peg.2608 and 658664.3.peg.2849 | -
AGPAT161: 1-hexadec-7-enoyl-sn-glycerol 3-phosphate O-acyltransferase (n-C16:1) | 1-hexadec-9-enoyl-sn-glycerol 3-phosphate + cis-hexadec-9-enoyl-[acyl-carrier protein] (n-C16:1) => acyl carrier protein + 1,2-dihexadec-9-enoyl-sn-glycerol 3-phosphate | cytosol | 2.3.1.51 | 658664.3.peg.1367 or 658664.3.peg.2224 | -
DASYN161: CDP-diacylglycerol synthetase (n-C16:1) | CTP + H+ + 1,2-dihexadec-9-enoyl-sn-glycerol 3-phosphate => CDP-1,2-dihexadec-9-enoylglycerol + Diphosphate | cytosol | 2.7.7.41 | 658664.3.peg.3601 | -
PGSA161: Phosphatidylglycerol synthase (n-C16:1) | CDP-1,2-dihexadec-9-enoylglycerol + Glycerol 3-phosphate => CMP + H+ + Phosphatidylglycerophosphate (dihexadec-9-enoyl, n-C16:1) | cytosol | 2.7.8.5 | 658664.3.peg.2631 | -
PGPP161: phosphatidylglycerol phosphate phosphatase (n-C16:1) | H2O + Phosphatidylglycerophosphate (dihexadec-9-enoyl, n-C16:1) => Phosphatidylglycerol (dihexadec-9-enoyl, n-C16:1) + phosphate | cytosol | 3.1.3.27 | 658664.3.peg.4585 | -
PLIPA1G161: Phospholipase A1 (phosphatidylglycerol, n-C16:1) | H2O + Phosphatidylglycerol (dihexadec-9-enoyl, n-C16:1) => 2-Acyl-sn-glycero-3-phosphoglycerol (n-C16:1) + H+ + Hexadecenoate (n-C16:1) | cytosol | 3.1.1.32 | 658664.3.peg.2799 | -
LPLIPAL2G161: Lysophospholipase L2 (2-acylglycerophosphoglycerol, n-C16:1) | 2-Acyl-sn-glycero-3-phosphoglycerol (n-C16:1) + H2O => Glycerophosphoglycerol + H+ + Hexadecenoate (n-C16:1) | cytosol | 3.1.1.5 | 658664.3.peg.1998 | -
PLIPA2G161: Phospholipase A2 (phosphatidylglycerol, n-C16:1) | H2O + Phosphatidylglycerol (dihexadec-9-enoyl, n-C16:1) => 1-Acyl-sn-glycero-3-phosphoglycerol (n-C16:1) + H+ + Hexadecenoate (n-C16:1) | cytosol | 3.1.1.4 | 658664.3.peg.2799 | -
LPLIPAL1G161: Lysophospholipase L1 (2-acylglycerophosphoglycerol, n-C16:1) | 1-Acyl-sn-glycero-3-phosphoglycerol (n-C16:1) + H2O => Glycerophosphoglycerol + H+ + Hexadecenoate (n-C16:1) | cytosol | 3.1.1.5 | 658664.3.peg.1998 | -
PSSA161: Phosphatidylserine syntase (n-C16:1) | CDP-1,2-dihexadec-9-enoylglycerol + L-serine => CMP + H+ + phosphatidylserine (dihexadec-9-enoyl, n-C16:1) | cytosol | 2.7.8.8 | 658664.3.peg.3300 | -
PSD161: Phosphatidylserine decarboxylase (n-C16:1) | H+ + phosphatidylserine (dihexadec-9-enoyl, n-C16:1) => CO2 + phosphatidylethanolamine (dihexadec-9enoyl, n-C16:1) | cytosol | 4.1.1.65 | 658664.3.peg.3299 | -
PLIPA1E161: Phospholipase A1 (phosphatidylethanolamine, n-C16:1) | H2O + phosphatidylethanolamine (dihexadec-9enoyl, n-C16:1) => 2-Acyl-sn-glycero-3-phosphoethanolamine (n-C16:1) + H+ + Hexadecenoate (n-C16:1) | cytosol | 3.1.1.32 | 658664.3.peg.2799 | -
LPLIPAL2E161: Lysophospholipase L2 (2-acylglycerophosphoethanolamine, n-C16:1) | 2-Acyl-sn-glycero-3-phosphoethanolamine (n-C16:1) + H2O => sn-Glycero-3-phosphoethanolamine + H+ + Hexadecenoate (n-C16:1) | cytosol | 3.1.1.5 | 658664.3.peg.1998 | -
PLIPA2E161: Phospholipase A2 (phosphatidylethanolamine, n-C16:1) | H2O + phosphatidylethanolamine (dihexadec-9enoyl, n-C16:1) => 1-Acyl-sn-glycero-3-phosphoethanolamine (n-C16:1) + H+ + Hexadecenoate (n-C16:1) | cytosol | 3.1.1.4 | 658664.3.peg.2799 | -
LPLIPAL1E161: Lysophospholipase L1 (2-acylglycerophosphoethanolamine, n-C16:1) | 1-Acyl-sn-glycero-3-phosphoethanolamine (n-C16:1) + H2O => sn-Glycero-3-phosphoethanolamine + H+ + Hexadecenoate (n-C16:1) | cytosol | 3.1.1.5 | 658664.3.peg.1998 | -
PLIPA1A161: Phospholipase A1 (phosphatidate, n-C16:1) | H2O + 1,2-dihexadec-9-enoyl-sn-glycerol 3-phosphate => 2-hexadec-9-enoyl-sn-glycerol 3-phosphate + Hexadecenoate (n-C16:1) | cytosol | 3.1.1.32 | 658664.3.peg.2799 | -
LPLIPAL2A161: Lysophospholipase L2 (2-acylglycerophosphotidate, n-C16:1) | 2-hexadec-9-enoyl-sn-glycerol 3-phosphate + H2O => Glycerol 3-phosphate + 2 H+ + Hexadecenoate (n-C16:1) | cytosol | 3.1.1.5 | 658664.3.peg.1998 | -
G3PAT180: glycerol-3-phosphate acyltransferase (C18:0) | Glycerol 3-phosphate + Octadecanoyl-ACP (n-C18:0ACP) => 1-octadecanoyl-sn-glycerol 3-phosphate + acyl carrier protein | cytosol | 2.3.1.15 | 658664.3.peg.2608 and 658664.3.peg.2849 | -
ACOAAGPAT180: stearoyl-1-acylglycerol-3-phosphate O-acyltransferase | 1-octadecanoyl-sn-glycerol 3-phosphate + Stearoyl-CoA (n-C18:0CoA) => CoA + 1,2-dioctadecanoyl-sn-glycerol 3-phosphate | cytosol | 2.3.1.51 | 658664.3.peg.1367 or 658664.3.peg.2224 | -
DASYN180: CDP-diacylglycerol synthetase (n-C18:0) | CTP + H+ + 1,2-dioctadecanoyl-sn-glycerol 3-phosphate => CDP-1,2-dioctadecanoylglycerol + Diphosphate | cytosol | 2.7.7.41 | 658664.3.peg.3601 | -
PGSA180: Phosphatidylglycerol synthase (n-C18:0) | CDP-1,2-dioctadecanoylglycerol + Glycerol 3-phosphate => CMP + H+ + Phosphatidylglycerophosphate (dioctadecanoyl, n-C18:0) | cytosol | 2.7.8.5 | 658664.3.peg.2631 | -
PGPP180: phosphatidylglycerol phosphate phosphatase (n-C18:0) | H2O + Phosphatidylglycerophosphate (dioctadecanoyl, n-C18:0) => Phosphatidylglycerol (dioctadecanoyl, n-C18:0) + phosphate | cytosol | 3.1.3.27 | 658664.3.peg.4585 | -
PLIPA1G180: Phospholipase A1 (phosphatidylglycerol, n-C18:0) | H2O + Phosphatidylglycerol (dioctadecanoyl, n-C18:0) => 2-Acyl-sn-glycero-3-phosphoglycerol (n-C18:0) + H+ + octadecanoate (n-C18:0) | cytosol | 3.1.1.32 | 658664.3.peg.2799 | -
LPLIPAL2G180: Lysophospholipase L2 (2-acylglycerophosphoglycerol, n-C18:0) | 2-Acyl-sn-glycero-3-phosphoglycerol (n-C18:0) + H2O => Glycerophosphoglycerol + H+ + octadecanoate (n-C18:0) | cytosol | 3.1.1.5 | 658664.3.peg.1998 | -
PLIPA1E180rev: Phospholipase A1 (phosphatidylethanolamine, n-C18:0), reversed | 2-Acyl-sn-glycero-3-phosphoethanolamine (n-C18:0) + H+ + octadecanoate (n-C18:0) => H2O + phosphatidylethanolamine (dioctadecanoyl, n-C18:0) | cytosol | 3.1.1.32 | 658664.3.peg.2799 | -
PLIPA2E180: Phospholipase A2 (phosphatidylethanolamine, n-C18:0) | H2O + phosphatidylethanolamine (dioctadecanoyl, n-C18:0) => 1-Acyl-sn-glycero-3-phosphoethanolamine (n-C18:0) + H+ + octadecanoate (n-C18:0) | cytosol | 3.1.1.4 | 658664.3.peg.2799 | -
LPLIPAL1E180: Lysophospholipase L1 (2-acylglycerophosphoethanolamine, n-C18:0) | 1-Acyl-sn-glycero-3-phosphoethanolamine (n-C18:0) + H2O => sn-Glycero-3-phosphoethanolamine + H+ + octadecanoate (n-C18:0) | cytosol | 3.1.1.5 | 658664.3.peg.1998 | -
PLIPA2G180: Phospholipase A2 (phosphatidylglycerol, n-C18:0) | H2O + Phosphatidylglycerol (dioctadecanoyl, n-C18:0) => 1-Acyl-sn-glycero-3-phosphoglycerol (n-C18:0) + H+ + octadecanoate (n-C18:0) | cytosol | 3.1.1.4 | 658664.3.peg.2799 | -
LPLIPAL1G180: Lysophospholipase L1 (2-acylglycerophosphoglycerol, n-C18:0) | 1-Acyl-sn-glycero-3-phosphoglycerol (n-C18:0) + H2O => Glycerophosphoglycerol + H+ + octadecanoate (n-C18:0) | cytosol | 3.1.1.5 | 658664.3.peg.1998 | -
PSSA180: Phosphatidylserine syntase (n-C18:0) | CDP-1,2-dioctadecanoylglycerol + L-serine => CMP + H+ + phosphatidylserine (dioctadecanoyl, n-C18:0) | cytosol | 2.7.8.8 | 658664.3.peg.3300 | -
PSD180: Phosphatidylserine decarboxylase (n-C18:0) | H+ + phosphatidylserine (dioctadecanoyl, n-C18:0) => CO2 + phosphatidylethanolamine (dioctadecanoyl, n-C18:0) | cytosol | 4.1.1.65 | 658664.3.peg.3299 | -
PLIPA1A180: Phospholipase A1 (phosphatidate, n-C18:0) | H2O + 1,2-dioctadecanoyl-sn-glycerol 3-phosphate => 2-octadecanoyl-sn-glycerol 3-phosphate + octadecanoate (n-C18:0) | cytosol | 3.1.1.32 | 658664.3.peg.2799 | -
LPLIPAL2A180: Lysophospholipase L2 (2-acylglycerophosphotidate, n-C18:0) | 2-octadecanoyl-sn-glycerol 3-phosphate + H2O => Glycerol 3-phosphate + 2 H+ + octadecanoate (n-C18:0) | cytosol | 3.1.1.5 | 658664.3.peg.1998 | -
G3PAT181: glycerol-3-phosphate acyltransferase (C18:1) | Glycerol 3-phosphate + cis-octadec-11-enoyl-[acyl-carrier protein] (n-C18:1) => 1-octadec-11-enoyl-sn-glycerol 3-phosphate + acyl carrier protein | cytosol | 2.3.1.15 | 658664.3.peg.2608 and 658664.3.peg.2849 | -
AGPAT181: 1-octadec-7-enoyl-sn-glycerol 3-phosphate O-acyltransferase (n-C18:1) | 1-octadec-11-enoyl-sn-glycerol 3-phosphate + cis-octadec-11-enoyl-[acyl-carrier protein] (n-C18:1) => acyl carrier protein + 1,2-dioctadec-11-enoyl-sn-glycerol 3-phosphate | cytosol | 2.3.1.51 | 658664.3.peg.1367 or 658664.3.peg.2224 | -
DASYN181: CDP-diacylglycerol synthetase (n-C18:1) | CTP + H+ + 1,2-dioctadec-11-enoyl-sn-glycerol 3-phosphate => CDP-1,2-dioctadec-11-enoylglycerol + Diphosphate | cytosol | 2.7.7.41 | 658664.3.peg.3601 | -
PGSA181: Phosphatidylglycerol synthase (n-C18:1) | CDP-1,2-dioctadec-11-enoylglycerol + Glycerol 3-phosphate => CMP + H+ + Phosphatidylglycerophosphate (dioctadec-11-enoyl, n-C18:1) | cytosol | 2.7.8.5 | 658664.3.peg.2631 | -
PGPP181: phosphatidylglycerol phosphate phosphatase (n-C18:1) | H2O + Phosphatidylglycerophosphate (dioctadec-11-enoyl, n-C18:1) => Phosphatidylglycerol (dioctadec-11-enoyl, n-C18:1) + phosphate | cytosol | 3.1.3.27 | 658664.3.peg.4585 | -
PLIPA1G181: Phospholipase A1 (phosphatidylglycerol, n-C18:1) | H2O + Phosphatidylglycerol (dioctadec-11-enoyl, n-C18:1) => 2-Acyl-sn-glycero-3-phosphoglycerol (n-C18:1) + H+ + octadecenoate (n-C18:1) | cytosol | 3.1.1.32 | 658664.3.peg.2799 | -
LPLIPAL2G181: Lysophospholipase L2 (2-acylglycerophosphoglycerol, n-C18:1) | 2-Acyl-sn-glycero-3-phosphoglycerol (n-C18:1) + H2O => Glycerophosphoglycerol + H+ + octadecenoate (n-C18:1) | cytosol | 3.1.1.5 | 658664.3.peg.1998 | -
PLIPA2G181: Phospholipase A2 (phosphatidylglycerol, n-C18:1) | H2O + Phosphatidylglycerol (dioctadec-11-enoyl, n-C18:1) => 1-Acyl-sn-glycero-3-phosphoglycerol (n-C18:1) + H+ + octadecenoate (n-C18:1) | cytosol | 3.1.1.4 | 658664.3.peg.2799 | -
LPLIPAL1G181: Lysophospholipase L1 (2-acylglycerophosphoglycerol, n-C18:1) | 1-Acyl-sn-glycero-3-phosphoglycerol (n-C18:1) + H2O => Glycerophosphoglycerol + H+ + octadecenoate (n-C18:1) | cytosol | 3.1.1.5 | 658664.3.peg.1998 | -
PSSA181: Phosphatidylserine syntase (n-C18:1) | CDP-1,2-dioctadec-11-enoylglycerol + L-serine => CMP + H+ + phosphatidylserine (dioctadec-11-enoyl, n-C18:1) | cytosol | 2.7.8.8 | 658664.3.peg.3300 | -
PSD181: Phosphatidylserine decarboxylase (n-C18:1) | H+ + phosphatidylserine (dioctadec-11-enoyl, n-C18:1) => CO2 + phosphatidylethanolamine (dioctadec-11-enoyl, n-C18:1) | cytosol | 4.1.1.65 | 658664.3.peg.3299 | -
PLIPA1E181: Phospholipase A1 (phosphatidylethanolamine, n-C18:1) | H2O + phosphatidylethanolamine (dioctadec-11-enoyl, n-C18:1) => 2-Acyl-sn-glycero-3-phosphoethanolamine (n-C18:1) + H+ + octadecenoate (n-C18:1) | cytosol | 3.1.1.32 | 658664.3.peg.2799 | -
LPLIPAL2E181: Lysophospholipase L2 (2-acylglycerophosphoethanolamine, n-C18:1) | 2-Acyl-sn-glycero-3-phosphoethanolamine (n-C18:1) + H2O => sn-Glycero-3-phosphoethanolamine + H+ + octadecenoate (n-C18:1) | cytosol | 3.1.1.5 | 658664.3.peg.1998 | -
PLIPA2E181: Phospholipase A2 (phosphatidylethanolamine, n-C18:1) | H2O + phosphatidylethanolamine (dioctadec-11-enoyl, n-C18:1) => 1-Acyl-sn-glycero-3-phosphoethanolamine (n-C18:1) + H+ + octadecenoate (n-C18:1) | cytosol | 3.1.1.4 | 658664.3.peg.2799 | -